# Vibrio cholerae infection - Stutzerimonas degradans
KEGG pathway sdeg05110
Organism: Stutzerimonas degradans (Prokaryotes > Bacteria > other Gammaproteobacteria > Stutzerimonas)
The steps and any description are KEGG's general ones. This genome's genes are matched to them by orthology.
Class: Human Diseases > Infectious disease: bacterial

Cholera toxin (CTX) is one of the main virulence factors of Vibrio cholerae. Once secreted, CTX B-chain (CTXB) binds to ganglioside GM1 on the surface of the host's cells. After binding takes place, the entire CTX complex is carried from plasma membrane (PM) to endoplasmic reticulum (ER). In the ER, the A-chain (CTXA) is recognized by protein disulfide isomerase (PDI), unfolded, and delivered to the membrane where the membrane-associated ER-oxidase, Ero1, oxidizes PDI to release the CTXA into the protein-conducting channel, Sec61. CTXA is then retro-translocated to the cytosol and induces water and electrolyte secretion by increasing cAMP levels via adenylate cyclase (AC) to exert toxicity. Other than CTX, Vibrio cholerae generates several toxins that are perilous to eukaryotic cells. Zonula occludens toxin (ZOT) causes tight junction disruption through protein kinase C-dependent actin polymerization. RTX toxin (RtxA) causes actin depolymerization by covalently cross-linking actin monomers into dimers, trimers, and higher multimers. Vibrio cholerae cytolysin (VCC) is an important pore-forming toxin. The assembly of VCC anion channels in cells cause vacuolization and lysis.

Genes:
GOM96_11255: zonular occludens toxin [K10954]
